A KEGG organism pathway
Organism: Parvibaculum lavamentivorans (Prokaryotes > Bacteria > Alphaproteobacteria > Parvibaculum)
Derived from the reference map by orthology, which does not show that the pathway is active here.

Reaction sequence 1:
1. Propanoyl-CoA => (S)-Methylmalonyl-CoA. ATP + Propanoyl-CoA + HCO3- <=> ADP + Orthophosphate + (S)-Methylmalonyl-CoA (R01859, EC 6.4.1.3). Catalysed by propionyl-CoA carboxylase alpha subunit: Plav_2772; propionyl-CoA carboxylase beta subunit: Plav_2771.
2. (S)-Methylmalonyl-CoA <=> (R)-Methylmalonyl-CoA. (R)-Methylmalonyl-CoA <=> (S)-Methylmalonyl-CoA (R02765, EC 5.1.99.1). Catalysed by methylmalonyl-CoA/ethylmalonyl-CoA epimerase: Plav_3210.
3. (R)-Methylmalonyl-CoA <=> Succinyl-CoA (R00833, EC 5.4.99.2). Catalysed by methylmalonyl-CoA mutase: Plav_1702.

Reaction sequence 2 (genes listed for only part of it):
1. L-Leucine <=> 4-Methyl-2-oxopentanoate. L-Leucine + 2-Oxoglutarate <=> 4-Methyl-2-oxopentanoate + L-Glutamate (R01090, EC 2.6.1.42). Catalysed by branched-chain amino acid aminotransferase: Plav_1562, Plav_2271.
2. 4-Methyl-2-oxopentanoate + Enzyme N6-(lipoyl)lysine => [Dihydrolipoyllysine-residue (2-methylpropanoyl)transferase] S-(3-methylbutanoyl)dihydrolipoyllysine. Reaction R07601 then R07602. No gene is listed for this step.
3. [Dihydrolipoyllysine-residue (2-methylpropanoyl)transferase] S-(3-methylbutanoyl)dihydrolipoyllysine => 3-Methylbutanoyl-CoA + Enzyme N6-(dihydrolipoyl)lysine. Reaction R04097. No gene is listed for this step.
4. Enzyme N6-(dihydrolipoyl)lysine => Enzyme N6-(lipoyl)lysine. Enzyme N6-(dihydrolipoyl)lysine + NAD+ <=> Enzyme N6-(lipoyl)lysine + NADH + H+ (R07618, EC 1.8.1.4). Catalysed by dihydrolipoyl dehydrogenase: Plav_1456, Plav_3138.
5. From the product of step 3: 3-Methylbutanoyl-CoA => 3-Methylcrotonyl-CoA. 3-Methylbutanoyl-CoA + FAD <=> 3-Methylcrotonyl-CoA + FADH2 (R04095, EC 1.3.8.4, 1.3.8.7). Catalysed by acyl-CoA dehydrogenase: Plav_0392, Plav_0646, Plav_0925, Plav_1624, Plav_1699, Plav_2684; isovaleryl-CoA dehydrogenase: Plav_2780.
6. 3-Methylcrotonyl-CoA => 3-Methylglutaconyl-CoA. ATP + 3-Methylcrotonyl-CoA + HCO3- <=> ADP + Orthophosphate + 3-Methylglutaconyl-CoA (R04138, EC 6.4.1.4). Catalysed by 3-methylcrotonyl-CoA carboxylase alpha subunit: Plav_2788; 3-methylcrotonyl-CoA carboxylase beta subunit: Plav_2786.
7. 3-Methylglutaconyl-CoA <=> (S)-3-Hydroxy-3-methylglutaryl-CoA. Reaction R02085. No gene is listed for this step.
8. (S)-3-Hydroxy-3-methylglutaryl-CoA => Acetoacetate. Reaction R01360. No gene is listed for this step.

Further reactions:
  (S)-2-Methylbutanoyl-CoA => 2-Methylbut-2-enoyl-CoA. (S)-2-Methylbutanoyl-CoA + Acceptor <=> 2-Methylbut-2-enoyl-CoA + Reduced acceptor (R03172, EC 1.3.8.7). Catalysed by acyl-CoA dehydrogenase: Plav_0392, Plav_0646, Plav_0925, Plav_1624, Plav_1699, Plav_2684.
  2-Methylbut-2-enoyl-CoA => (2S,3S)-3-Hydroxy-2-methylbutanoyl-CoA. (2S,3S)-3-Hydroxy-2-methylbutanoyl-CoA <=> 2-Methylbut-2-enoyl-CoA + H2O (R04204, EC 4.2.1.17). Catalysed by enoyl-CoA hydratase: Plav_3661; 3-hydroxyacyl-CoA dehydrogenase / enoyl-CoA hydratase / 3-hydroxybutyryl-CoA epimerase: Plav_0465.
  (2S,3S)-3-Hydroxy-2-methylbutanoyl-CoA <=> 2-Methylacetoacetyl-CoA. (2S,3S)-3-Hydroxy-2-methylbutanoyl-CoA + NAD+ <=> 2-Methylacetoacetyl-CoA + NADH + H+ (R04203, EC 1.1.1.35). Catalysed by 3-hydroxyacyl-CoA dehydrogenase / enoyl-CoA hydratase / 3-hydroxybutyryl-CoA epimerase: Plav_0465.
  2-Methylacetoacetyl-CoA => Propanoyl-CoA + Acetyl-CoA. Propanoyl-CoA + Acetyl-CoA <=> CoA + 2-Methylacetoacetyl-CoA (R00927, EC 2.3.1.16). Catalysed by acetyl-CoA acyltransferase: Plav_0494, Plav_1545.
  Acetyl-CoA <=> Acetoacetyl-CoA. 2 Acetyl-CoA <=> CoA + Acetoacetyl-CoA (R00238, EC 2.3.1.16, 2.3.1.9). Catalysed by acetyl-CoA C-acetyltransferase: Plav_0090, Plav_0359, Plav_0464, Plav_1573, Plav_1757, Plav_2783, Plav_3070, Plav_3240; acetyl-CoA acyltransferase: Plav_0494, Plav_1545.
  2-Methylpropanoyl-CoA => 2-Methylprop-2-enoyl-CoA. 2-Methylpropanoyl-CoA + Acceptor <=> 2-Methylprop-2-enoyl-CoA + Reduced acceptor (R02661, EC 1.3.8.7). Catalysed by acyl-CoA dehydrogenase: Plav_0392, Plav_0646, Plav_0925, Plav_1624, Plav_1699, Plav_2684.
  2-Methylprop-2-enoyl-CoA => (S)-3-Hydroxyisobutyryl-CoA. 2-Methylprop-2-enoyl-CoA + H2O <=> (S)-3-Hydroxyisobutyryl-CoA (R04224, EC 4.2.1.17). Catalysed by enoyl-CoA hydratase: Plav_3661; 3-hydroxyacyl-CoA dehydrogenase / enoyl-CoA hydratase / 3-hydroxybutyryl-CoA epimerase: Plav_0465.
  (S)-3-Hydroxyisobutyrate <=> (S)-Methylmalonate semialdehyde. (S)-3-Hydroxyisobutyrate + NAD+ <=> (S)-Methylmalonate semialdehyde + NADH + H+ (R05066, EC 1.1.1.31). Catalysed by 3-hydroxyisobutyrate dehydrogenase: Plav_2900.
  (S)-Methylmalonate semialdehyde => Methylmalonate. (S)-Methylmalonate semialdehyde + NAD+ + H2O <=> Methylmalonate + NADH + H+ (R03869, EC 1.2.1.3). Catalysed by aldehyde dehydrogenase (NAD+): Plav_0166, Plav_1859.
  Methylmalonate => (R)-Methylmalonyl-CoA. Methylmalonate + CoA + ATP <=> (R)-Methylmalonyl-CoA + AMP + Diphosphate (R03383, EC 6.2.1.-). Catalysed by malonyl-CoA/methylmalonyl-CoA synthetase: Plav_0422.
  3-Methylcrotonyl-CoA <=> 3-Hydroxyisovaleryl-CoA. 3-Hydroxyisovaleryl-CoA <=> 3-Methylcrotonyl-CoA + H2O (R04137, EC 4.2.1.17). Catalysed by enoyl-CoA hydratase: Plav_3661; 3-hydroxyacyl-CoA dehydrogenase / enoyl-CoA hydratase / 3-hydroxybutyryl-CoA epimerase: Plav_0465.
  Acetoacetate => Acetoacetyl-CoA. ATP + Acetoacetate + CoA <=> AMP + Diphosphate + Acetoacetyl-CoA (R01357, EC 6.2.1.16). Catalysed by acetoacetyl-CoA synthetase: Plav_0554, Plav_1154.
  L-Valine <=> 3-Methyl-2-oxobutanoic acid. L-Valine + 2-Oxoglutarate <=> 3-Methyl-2-oxobutanoic acid + L-Glutamate (R01214, EC 2.6.1.42). Catalysed by branched-chain amino acid aminotransferase: Plav_1562, Plav_2271.
  2-Methyl-3-oxopropanoate => Propanoyl-CoA. 2-Methyl-3-oxopropanoate + CoA + NAD+ <=> Propanoyl-CoA + CO2 + NADH + H+ (R00922, EC 1.2.1.27). Catalysed by malonate-semialdehyde dehydrogenase (acetylating) / methylmalonate-semialdehyde dehydrogenase: Plav_1446.
  L-Isoleucine <=> (S)-3-Methyl-2-oxopentanoic acid. L-Isoleucine + 2-Oxoglutarate <=> (S)-3-Methyl-2-oxopentanoic acid + L-Glutamate (R02199, EC 2.6.1.42). Catalysed by branched-chain amino acid aminotransferase: Plav_1562, Plav_2271.
  L-3-Aminoisobutanoate <=> (S)-Methylmalonate semialdehyde. L-Alanine + (S)-Methylmalonate semialdehyde <=> Pyruvate + L-3-Aminoisobutanoate (R04187, EC 2.6.1.18). Catalysed by beta-alanine--pyruvate transaminase: Plav_0278.

Other genes on the map:
  Plav_2894: 6-phosphogluconate dehydrogenase NAD-binding

The pathway described above: Valine, leucine and isoleucine degradation - Parvibaculum lavamentivorans
KEGG pathway pla00280
Class: Metabolism > Amino acid metabolism

Modules complete in this genome:
  Propanoyl-CoA metabolism, propanoyl-CoA => succinyl-CoA (M00741)
